Isoprenoid biosynthesis in Sulfodiicoccus acidiphilus HS-1

Genome GCF_003967175.1 (Crenarchaeota); 9 of 18 orthologous groups present.

- GlpA, Glycerol-3-phosphate dehydrogenase (COG0578; EC 1.1.5.3): HS1genome_RS02880 (WP_126449508.1, 421 aa)
  a quinone + sn-glycerol 3-phosphate = dihydroxyacetone phosphate + a quinol
- GldA, Glycerol dehydrogenase (COG0371; EC 1.1.1.6): HS1genome_RS00780 (WP_126449087.1, 349 aa)
  glycerol + NAD(+) = dihydroxyacetone + NADH + H(+)
- PksG, 3-hydroxy-3-methylglutaryl CoA synthase (COG3425; EC 2.3.3.10): HS1genome_RS05840 (WP_126449989.1, 348 aa)
  acetoacetyl-CoA + acetyl-CoA + H2O = (3S)-3-hydroxy-3-methylglutaryl-CoA + CoA + H(+)
- HMG1, Hydroxymethylglutaryl-CoA reductase (COG1257; EC 1.1.1.34): HS1genome_RS05855 (WP_126449992.1, 410 aa)
  (R)-mevalonate + 2 NADP(+) + CoA = (3S)-3-hydroxy-3-methylglutaryl-CoA + 2 NADPH + 2 H(+)
- ERG12, Mevalonate kinase (COG1577; EC 2.7.1.36): HS1genome_RS00255 (WP_126448998.1, 319 aa)
  (R)-mevalonate + ATP = (R)-5-phosphomevalonate + ADP + H(+)
- ERG8, Phosphomevalonate kinase (COG3890; EC 2.7.4.2): HS1genome_RS00310 (WP_126449007.1, 312 aa)
  (R)-5-phosphomevalonate + ATP = (R)-5-diphosphomevalonate + ADP
- MVD1, Mevalonate pyrophosphate decarboxylase (COG3407; EC 4.1.1.33): HS1genome_RS00315 (WP_126449008.1, 323 aa)
  (R)-5-diphosphomevalonate + ATP = isopentenyl diphosphate + ADP + CO2 + phosphate
- LldD, Isopentenyl-diphosphate delta-isomerase (COG1304; EC 5.3.3.2): HS1genome_RS11315 (WP_126451144.1, 365 aa)
  isopentenyl diphosphate = dimethylallyl diphosphate
- IspA, Geranylgeranyl pyrophosphate synthase (COG0142; EC 2.5.1.10): HS1genome_RS06610 (WP_126450105.1, 279 aa), HS1genome_RS11310 (WP_126451143.1, 328 aa)
  isopentenyl diphosphate + (2E)-geranyl diphosphate = (2E,6E)-farnesyl diphosphate + diphosphate
Not found in this genome: GpsA (COG0240), DAK1 (COG2376), Idi (COG1443), Dxr (COG0743), IspD (COG1211), IspE (COG1947), IspF (COG0245), IspG (COG0821), IspH (COG0761)
